L-valine degradation in Cynara cardunculus var. scolymus

Class: Amino-acid degradation. Proteins placed by automatic annotation (unreviewed entries).

Member: 3-hydroxyisobutyrate dehydrogenase (EC 1.1.1.31). Genes: Ccrd_018240 (A0A103Y6J4)
  3-hydroxy-2-methylpropanoate + NAD(+) = 2-methyl-3-oxopropanoate + NADH + H(+) [RHEA:17681]
